Pathway: Pentose phosphate pathway - Haemophilus parainfluenzae
KEGG pathway hpr00030
Organism: Haemophilus parainfluenzae (Prokaryotes > Bacteria > other Gammaproteobacteria > Haemophilus)
Derived from the reference map by orthology, which does not show that the pathway is active here.
Class: Metabolism > Carbohydrate metabolism

Pentose phosphate pathway, oxidative phase, glucose-6P => ribulose-5P (module M00006, complete in this genome)
1) beta-D-Glucose 6-phosphate => D-Glucono-1,5-lactone 6-phosphate. beta-D-Glucose 6-phosphate + NADP+ <=> D-Glucono-1,5-lactone 6-phosphate + NADPH + H+ (R02736, EC 1.1.1.363, 1.1.1.49). Catalysed by glucose-6-phosphate 1-dehydrogenase: PARA_07320. Alternatively: beta-D-Glucose 6-phosphate + NAD+ <=> D-Glucono-1,5-lactone 6-phosphate + NADH + H+ (R10907, EC 1.1.1.363). Catalysed by glucose-6-phosphate 1-dehydrogenase: PARA_07320.
2) D-Glucono-1,5-lactone 6-phosphate => 6-Phospho-D-gluconate. D-Glucono-1,5-lactone 6-phosphate + H2O <=> 6-Phospho-D-gluconate (R02035, EC 3.1.1.31). Catalysed by 6-phosphogluconolactonase: PARA_07310.
3) 6-Phospho-D-gluconate => D-Ribulose 5-phosphate. 6-Phospho-D-gluconate + NADP+ <=> D-Ribulose 5-phosphate + CO2 + NADPH + H+ (R01528, EC 1.1.1.44). Catalysed by 6-phosphogluconate dehydrogenase: PARA_07230. Alternatively: 6-Phospho-D-gluconate + NAD+ <=> D-Ribulose 5-phosphate + CO2 + NADH + H+ (R10221, EC 1.1.1.343). Catalysed by 6-phosphogluconate dehydrogenase: PARA_07230.

Pentose phosphate pathway, non-oxidative phase, fructose-6P => ribose-5P (module M00007, complete in this genome)
1) D-Fructose 6-phosphate + D-Glyceraldehyde 3-phosphate <=> D-Erythrose 4-phosphate + D-Xylulose 5-phosphate (R01067, EC 2.2.1.1). Catalysed by transketolase: PARA_01970.
2) D-Erythrose 4-phosphate + D-Fructose 6-phosphate <=> Sedoheptulose 7-phosphate + D-Glyceraldehyde 3-phosphate. Reaction R08575. No gene is listed for this step.
3) Sedoheptulose 7-phosphate + D-Glyceraldehyde 3-phosphate <=> D-Ribose 5-phosphate + D-Xylulose 5-phosphate (R01641, EC 2.2.1.1). Catalysed by transketolase: PARA_01970.
4) D-Xylulose 5-phosphate <=> D-Ribulose 5-phosphate. D-Ribulose 5-phosphate <=> D-Xylulose 5-phosphate (R01529, EC 5.1.3.1). Catalysed by ribulose-phosphate 3-epimerase: PARA_03900.
5) D-Ribulose 5-phosphate <=> D-Ribose 5-phosphate. D-Ribose 5-phosphate <=> D-Ribulose 5-phosphate (R01056, EC 5.3.1.6). Catalysed by ribose 5-phosphate isomerase A: PARA_06440.

Pentose phosphate pathway (Pentose phosphate cycle) (module M00004, partly present)
1) beta-D-Glucose 6-phosphate => D-Glucono-1,5-lactone 6-phosphate. Reaction R02736 (PARA_07320), as in step 1 of module M00006. Alternatively: Reaction R10907 (PARA_07320), as in step 1 of module M00006.
2) D-Glucono-1,5-lactone 6-phosphate => 6-Phospho-D-gluconate. Reaction R02035 (PARA_07310), as in step 2 of module M00006.
3) 6-Phospho-D-gluconate => D-Ribulose 5-phosphate. Reaction R01528 (PARA_07230), as in step 3 of module M00006. Alternatively: Reaction R10221 (PARA_07230), as in step 3 of module M00006.
4) D-Ribulose 5-phosphate <=> D-Xylulose 5-phosphate. Reaction R01529 (PARA_03900), as in step 4 of module M00007.
5) From the product of step 3: D-Ribulose 5-phosphate <=> D-Ribose 5-phosphate. Reaction R01056 (PARA_06440), as in step 5 of module M00007.
6) D-Ribose 5-phosphate + D-Xylulose 5-phosphate <=> Sedoheptulose 7-phosphate + D-Glyceraldehyde 3-phosphate. Reaction R01641 (PARA_01970), as in step 3 of module M00007.
7) Sedoheptulose 7-phosphate + D-Glyceraldehyde 3-phosphate <=> D-Erythrose 4-phosphate + D-Fructose 6-phosphate. Reaction R08575. No gene is listed for this step.
8) D-Erythrose 4-phosphate + D-Xylulose 5-phosphate <=> D-Fructose 6-phosphate + D-Glyceraldehyde 3-phosphate. Reaction R01067 (PARA_01970), as in step 1 of module M00007.
9) D-Fructose 6-phosphate <=> alpha-D-Glucose 6-phosphate. alpha-D-Glucose 6-phosphate <=> D-Fructose 6-phosphate (R13199, EC 5.3.1.9). Catalysed by glucose-6-phosphate isomerase: PARA_15140.
10) alpha-D-Glucose 6-phosphate <=> beta-D-Glucose 6-phosphate (R02739, EC 5.3.1.9). Catalysed by glucose-6-phosphate isomerase: PARA_15140.

Formaldehyde assimilation, ribulose monophosphate pathway (module M00345, partly present)
1) D-Ribulose 5-phosphate + Formaldehyde <=> D-arabino-Hex-3-ulose 6-phosphate. Reaction R05338. No gene is listed for this step.
2) D-arabino-Hex-3-ulose 6-phosphate <=> D-Fructose 6-phosphate. Reaction R05339. No gene is listed for this step.
3) D-Fructose 6-phosphate => D-Fructose 1,6-bisphosphate. ATP + D-Fructose 6-phosphate <=> ADP + D-Fructose 1,6-bisphosphate (R00756, EC 2.7.1.11). Catalysed by 6-phosphofructokinase 1: PARA_09800.
4) D-Fructose 1,6-bisphosphate <=> D-Glyceraldehyde 3-phosphate. D-Fructose 1,6-bisphosphate <=> Glycerone phosphate + D-Glyceraldehyde 3-phosphate (R01068, EC 4.1.2.13). Catalysed by fructose-bisphosphate aldolase, class II: PARA_08440.

Further reactions
* D-Ribose 5-phosphate <=> 5-Phospho-alpha-D-ribose 1-diphosphate. ATP + D-Ribose 5-phosphate <=> AMP + 5-Phospho-alpha-D-ribose 1-diphosphate (R01049, EC 2.7.6.1). Catalysed by ribose-phosphate pyrophosphokinase: PARA_14080.
* D-Fructose 1,6-bisphosphate => D-Fructose 6-phosphate. D-Fructose 1,6-bisphosphate + H2O <=> D-Fructose 6-phosphate + Orthophosphate (R00762, EC 3.1.3.11). Catalysed by fructose-1,6-bisphosphatase II: PARA_05880; fructose-1,6-bisphosphatase I: PARA_18310.
* alpha-D-Glucose 6-phosphate <=> beta-D-Fructose 6-phosphate (R02740, EC 5.3.1.9). Catalysed by glucose-6-phosphate isomerase: PARA_15140.
* 2-Deoxy-D-ribose 5-phosphate <=> D-Glyceraldehyde 3-phosphate. 2-Deoxy-D-ribose 5-phosphate <=> D-Glyceraldehyde 3-phosphate + Acetaldehyde (R01066, EC 4.1.2.4). Catalysed by deoxyribose-phosphate aldolase: PARA_03880.

Other genes on the map
* PARA_08200: transaldolase

Modules complete in this genome
* PRPP biosynthesis, ribose-5P => PRPP (M00005)
* Pentose phosphate pathway, oxidative phase, glucose-6P => ribulose-5P (M00006)
* Pentose phosphate pathway, non-oxidative phase, fructose-6P => ribose-5P (M00007)
